One subsystem of EMBL GEMs Lachnoclostridium phytofermentans ISDg, a genome-scale metabolic model of Lachnoclostridium phytofermentans ISDg: 6 reactions and 10 genes.
The model file names no subsystems; reactions are grouped by the subsystem or pathway that their identifiers have in BiGG, VMH, KEGG or MetaCyc, so a group may be only a fragment of its pathway.

reaction | equation | compartment | EC | gene rule | PMID
Quinon:iron(III) oxidoreductase | 2 Fe3+ [extracellular space] + Ubiquinol [cytosol] → 2 Fe2+ [extracellular space] + 2 H+ [extracellular space] + Ubiquinone [cytosol] | several | - | - | -
NADH dehydrogenase | 3 H+ [cytosol] + NADH [cytosol] + Ubiquinone [cytosol] → NAD+ [cytosol] + 2 H+ [extracellular space] + Ubiquinol [cytosol] | several | - | WP_012201796.1 or WP_012201799.1 or WP_012201800.1 | -
Ferredoxin NADH linked hydrogenase | 3 H+ + NADH + Ferredoxin (reduced form 4:2) → 2 H2 + NAD+ + Ferredoxin (oxidized form 4:2) | cytosol | - | (WP_012198120.1 and WP_012198121.1 and WP_012198122.1) or (WP_012201796.1 and WP_012201799.1 and WP_012201800.1) | -
Ferredoxin NADPH linked hydrogenase | 2 H2 + NADP+ + Ferredoxin (oxidized form 4:2) ⇌ 3 H+ + NADPH + Ferredoxin (reduced form 4:2) | cytosol | - | WP_012201796.1 and WP_012201799.1 and WP_012201800.1 | -
Rubredoxin oxidoreductase | NADH + 2 Rubredoxin oxidized → H+ + NAD+ + 2 Rubredoxin reduced | cytosol | - | (WP_012200137.1 and WP_012201469.1) or (WP_012201469.1 and WP_081428598.1) | -
Rubredoxin oxygen reductase | 4 H+ + O2 + 4 Rubredoxin reduced → 2 H2O + 4 Rubredoxin oxidized | cytosol | - | (WP_012198292.1 and WP_012200137.1) or (WP_012198292.1 and WP_081428598.1) | -

Subsystem: Energy Metabolism